# Protein homeostasis > autophagy > phagophore expansion > membrane shuttling > ATG9-transport factor (ATG27)

Organism: Oryza alta
Source: MapMan bin assignment (PLAZA 5.0)

Genes assigned to this bin (2):
- GWHGAZTO023556
- GWHGAZTO001978

Identifier: 19.3.3.5.2
Parent bin: Protein homeostasis > autophagy > phagophore expansion > membrane shuttling
